GMP biosynthesis in Origma solitaria

Class: Purine metabolism. Proteins placed by automatic annotation (unreviewed entries).

Sub-pathway: GMP from XMP (L-Gln route)
Step 1 of 1: GMP synthase (glutamine-hydrolyzing) (EC 6.3.5.2). Genes: Gmps (ORISOL_R11080, A0A7K6D4S8)
  XMP + L-glutamine + ATP + H2O = GMP + L-glutamate + AMP + diphosphate + 2 H(+) [RHEA:11680]
